A KEGG organism pathway
Organism: Alysiella crassa (Prokaryotes > Bacteria > Betaproteobacteria > Alysiella)
Projected from a reference pathway through KEGG orthologs, so not all of it need apply to this organism.

## Interactions and regulation (reference wiring, genes placed by orthology)
LVJ80_08995 [cheA]/LVJ80_11615 [cheA]/LVJ80_14515 [cheA] activates LVJ80_08990 [cheY]/LVJ80_11605 [cheY] by phosphorylation.
LVJ80_11600 [cheX] inhibits LVJ80_08990 [cheY]/LVJ80_11605 [cheY] by dephosphorylation.
D-Ribose activates LVJ80_02375 [rbsB].
D-Galactose activates mglB/LVJ80_09000 [mglB].

## Genes
LVJ80_02375: sugar ABC transporter substrate-binding protein [K10439]
mglB (LVJ80_06850): galactose/glucose ABC transporter substrate-binding protein MglB [K10540]
LVJ80_09000: substrate-binding domain-containing protein [K10540]
LVJ80_08995: ATP-binding protein [K03407; EC 2.7.13.3]
LVJ80_11615: hypothetical protein [K03407; EC 2.7.13.3]
LVJ80_14515: ATP-binding protein [K03407; EC 2.7.13.3]
LVJ80_08990: response regulator [K03413]
LVJ80_11605: response regulator [K03413]
LVJ80_11600: chemotaxis protein CheX [K03409]

This pathway is Bacterial chemotaxis - Alysiella crassa.
KEGG pathway acrs02030
Class: Cellular Processes > Cell motility

Chemotaxis is the process by which cells sense chemical gradients in their environment and then move towards more favorable conditions. In chemotaxis, events at the receptors control autophosphorylation of the CheA histidine kinase, and the phosphohistidine is the substrate for the response regulator CheY, which catalyzes the transfer of the phosphoryl group to a conserved aspartate. The resulting CheY-P can interact with the switch mechanism in the motor. This interaction causes a change in behavior, such as in direction or speed of rotation of flagella.
